Cysteine and methionine metabolism - Fusobacterium necrophorum subsp. funduliforme
KEGG pathway fnf00270
Organism: Fusobacterium necrophorum subsp. funduliforme (Prokaryotes > Bacteria > Fusobacteriota > Fusobacterium)
Projected from a reference pathway through KEGG orthologs, so not all of it need apply to this organism.
Class: Metabolism > Amino acid metabolism

## Methionine biosynthesis, aspartate => homoserine => methionine (module M00017, partly present)
(1) L-Aspartate => 4-Phospho-L-aspartate. ATP + L-Aspartate <=> ADP + 4-Phospho-L-aspartate (R00480, EC 2.7.2.4). Catalysed by aspartate kinase: BSQ88_03295.
(2) 4-Phospho-L-aspartate => L-Aspartate 4-semialdehyde. L-Aspartate 4-semialdehyde + Orthophosphate + NADP+ <=> 4-Phospho-L-aspartate + NADPH + H+ (R02291, EC 1.2.1.11). Catalysed by aspartate-semialdehyde dehydrogenase: BSQ88_03290.
(3) L-Aspartate 4-semialdehyde <=> L-Homoserine. L-Homoserine + NAD+ <=> L-Aspartate 4-semialdehyde + NADH + H+ (R01773, EC 1.1.1.3). Catalysed by homoserine dehydrogenase: BSQ88_03300. Alternatively: L-Homoserine + NADP+ <=> L-Aspartate 4-semialdehyde + NADPH + H+ (R01775, EC 1.1.1.3). Catalysed by homoserine dehydrogenase: BSQ88_03300.
(4) L-Homoserine <=> O-Succinyl-L-homoserine. Succinyl-CoA + L-Homoserine <=> CoA + O-Succinyl-L-homoserine (R01777, EC 2.3.1.46). Catalysed by homoserine O-succinyltransferase/O-acetyltransferase: metA (BSQ88_01265).
(5) O-Succinyl-L-homoserine => L-Cystathionine. Reaction R03260. No gene is listed for this step.
(6) From the product of step 3: L-Homoserine => O-Phospho-L-homoserine. ATP + L-Homoserine <=> ADP + O-Phospho-L-homoserine (R01771, EC 2.7.1.39). Catalysed by homoserine kinase: BSQ88_03310.
(7) O-Phospho-L-homoserine => L-Cystathionine. Reaction R13363. No gene is listed for this step.
(8) L-Cystathionine => L-Homocysteine. L-Cystathionine + H2O <=> L-Homocysteine + Ammonia + Pyruvate (R01286, EC 4.4.1.13). Catalysed by cysteine-S-conjugate beta-lyase: BSQ88_04985, BSQ88_08490.
(9) L-Homocysteine => L-Methionine. 5-Methyltetrahydrofolate + L-Homocysteine <=> Tetrahydrofolate + L-Methionine (R00946, EC 2.1.1.13). Catalysed by 5-methyltetrahydrofolate--homocysteine methyltransferase: BSQ88_02340.

## Further reactions
- L-Methionine => S-Adenosyl-L-methionine. Orthophosphate + Diphosphate + S-Adenosyl-L-methionine <=> ATP + L-Methionine + H2O (R00177, EC 2.5.1.6). Catalysed by S-adenosylmethionine synthetase: BSQ88_02865.
- 5'-Methylthioadenosine => 5-Methylthio-D-ribose. 5'-Methylthioadenosine + H2O <=> Adenine + 5-Methylthio-D-ribose (R01401, EC 3.2.2.9). Catalysed by adenosylhomocysteine nucleosidase: BSQ88_05230, BSQ88_09465.
- 5-Methylthio-D-ribose => S-Methyl-5-thio-D-ribose 1-phosphate. ATP + 5-Methylthio-D-ribose <=> ADP + S-Methyl-5-thio-D-ribose 1-phosphate (R04143, EC 2.7.1.100). Catalysed by 5-methylthioribose kinase: BSQ88_05205.
- 5'-Methylthioadenosine => S-Methyl-5-thio-D-ribose 1-phosphate. 5'-Methylthioadenosine + Orthophosphate <=> Adenine + S-Methyl-5-thio-D-ribose 1-phosphate (R01402, EC 2.4.2.28). Catalysed by purine-nucleoside/S-methyl-5'-thioadenosine phosphorylase / adenosine deaminase: pgeF (BSQ88_00175).
- S-Methyl-5-thio-D-ribose 1-phosphate <=> S-Methyl-5-thio-D-ribulose 1-phosphate (R04420, EC 5.3.1.23). Catalysed by methylthioribose-1-phosphate isomerase: BSQ88_05210.
- S-Adenosyl-L-homocysteine => S-Ribosyl-L-homocysteine. S-Adenosyl-L-homocysteine + H2O <=> S-Ribosyl-L-homocysteine + Adenine (R00194, EC 3.2.2.9). Catalysed by adenosylhomocysteine nucleosidase: BSQ88_05230, BSQ88_09465.
- O-Acetyl-L-serine + Hydrogen sulfide => L-Cysteine. O-Acetyl-L-serine + Hydrogen sulfide <=> L-Cysteine + Acetate (R00897, EC 2.5.1.47). Catalysed by cysteine synthase: BSQ88_03175.
- L-Methionine => Methanethiol. L-Methionine + H2O <=> Methanethiol + Ammonia + 2-Oxobutanoate (R00654, EC 4.4.1.11). Catalysed by methionine-gamma-lyase: megL (BSQ88_01005).
- Methanethiol => L-Methionine. O-Acetyl-L-homoserine + Methanethiol <=> L-Methionine + Acetate (R00651, EC 2.5.1.49). Catalysed by O-acetylhomoserine (thiol)-lyase: BSQ88_01270.
- L-Aspartate 4-semialdehyde => L-Homocysteine. Hydrogen sulfide + L-Aspartate 4-semialdehyde + 2 Reduced ferredoxin + 2 H+ <=> L-Homocysteine + H2O + 2 Oxidized ferredoxin (R12505, EC 2.8.1.16). Catalysed by L-aspartate semialdehyde sulfurtransferase ferredoxin: BSQ88_00985.
- L-Homoserine => O-Acetyl-L-homoserine. Acetyl-CoA + L-Homoserine <=> CoA + O-Acetyl-L-homoserine (R01776, EC 2.3.1.31). Catalysed by homoserine O-succinyltransferase/O-acetyltransferase: metA.
- O-Acetyl-L-homoserine => L-Homocysteine. O-Acetyl-L-homoserine + Hydrogen sulfide <=> L-Homocysteine + Acetate (R01287, EC 2.5.1.49). Catalysed by O-acetylhomoserine (thiol)-lyase: BSQ88_01270.
- O-Acetyl-L-homoserine => L-Homocysteine. O-Acetyl-L-homoserine + Thiosulfate + Thioredoxin + H+ <=> L-Homocysteine + Sulfite + Thioredoxin disulfide + Acetate (R02026). Catalysed by O-acetylhomoserine (thiol)-lyase: BSQ88_01270.
- L-Cysteine <=> Pyruvate. L-Cysteine + H2O <=> Hydrogen sulfide + Pyruvate + Ammonia (R00782, EC 4.4.1.13). Catalysed by cysteine-S-conjugate beta-lyase: BSQ88_04985, BSQ88_08490.
- 3-Sulfino-L-alanine => 3-Sulfinylpyruvate. 3-Sulfino-L-alanine + 2-Oxoglutarate <=> 3-Sulfinylpyruvate + L-Glutamate (R02619, EC 2.6.1.1). Catalysed by aspartate aminotransferase: BSQ88_03345.
- Mercaptopyruvate => 3-Mercaptolactate. 3-Mercaptolactate + NAD+ <=> Mercaptopyruvate + NADH + H+ (R03104, EC 1.1.1.27). Catalysed by L-lactate dehydrogenase: BSQ88_00815.
- L-Cysteine <=> Mercaptopyruvate. L-Cysteine + 2-Oxoglutarate <=> Mercaptopyruvate + Glutamate (R00896, EC 2.6.1.1). Catalysed by aspartate aminotransferase: BSQ88_03345.
- L-Cysteate <=> 3-Sulfopyruvate. L-Cysteate + 2-Oxoglutarate <=> 3-Sulfopyruvate + L-Glutamate (R02433, EC 2.6.1.1). Catalysed by aspartate aminotransferase: BSQ88_03345.
- L-Cystine => Thiocysteine. L-Cystine + H2O <=> Pyruvate + Ammonia + Thiocysteine (R02408, EC 4.4.1.13). Catalysed by cysteine-S-conjugate beta-lyase: BSQ88_04985, BSQ88_08490.
- L-Serine => Dehydroalanine. L-Serine <=> Dehydroalanine + H2O (R00590, EC 4.3.1.17). Catalysed by L-serine dehydratase: BSQ88_02470.
- O-Phospho-L-serine => L-Cysteine. O-Phospho-L-serine + Hydrogen sulfide <=> L-Cysteine + Orthophosphate (R07274, EC 2.5.1.47). Catalysed by cysteine synthase: BSQ88_03175.
- L-Methionine S-oxide => L-Methionine. L-Methionine + Thioredoxin disulfide + H2O <=> L-Methionine S-oxide + Thioredoxin (R02025, EC 1.8.4.14). Catalysed by L-methionine (R)-S-oxide reductase: BSQ88_10140.
